UMP biosynthesis via salvage pathway in Amycolatopsis pithecellobii

Class: Pyrimidine metabolism. Proteins placed by automatic annotation (unreviewed entries).

Sub-pathway: UMP from uracil
Step 1 of 1: uracil phosphoribosyltransferase (EC 2.4.2.9). Genes: upp (GKO32_35980, A0A6N7ZC36)
  UMP + diphosphate = 5-phospho-alpha-D-ribose 1-diphosphate + uracil [RHEA:13017]
